Ribosome 30S subunit in Sediminibacterium TEGAF015

Genome GCF_025997995.1 (Bacteroidota); 19 of 21 orthologous groups present.

- RpsA, Ribosomal protein S1 (COG0539): TEGAF0_RS00585 (WP_264899198.1, 630 aa)
- RpsB, Ribosomal protein S2 (COG0052): TEGAF0_RS09360 (WP_264897912.1, 299 aa)
- RpsC, Ribosomal protein S3 (COG0092): TEGAF0_RS00480 (WP_264899173.1, 256 aa)
- RpsD, Ribosomal protein S4 or related protein (COG0522): TEGAF0_RS03935 (WP_026752039.1, 201 aa)
- RpsE, Ribosomal protein S5 (COG0098): TEGAF0_RS00535 (WP_026751413.1, 173 aa)
- RpsF, Ribosomal protein S6 (COG0360): TEGAF0_RS06150 (WP_026752390.1, 117 aa)
- RpsG, Ribosomal protein S7 (COG0049): TEGAF0_RS00435 (WP_264899164.1, 155 aa)
- RpsH, Ribosomal protein S8 (COG0096): TEGAF0_RS00520 (WP_026751410.1, 132 aa)
- RpsI, Ribosomal protein S9 (COG0103): TEGAF0_RS09365 (WP_026750513.1, 129 aa)
- RpsJ, Ribosomal protein S10 (COG0051): TEGAF0_RS00445 (WP_026751395.1, 101 aa)
- RpsK, Ribosomal protein S11 (COG0100): TEGAF0_RS03940 (WP_026752040.1, 136 aa)
- RpsL, Ribosomal protein S12 (COG0048): TEGAF0_RS00430 (WP_026751391.1, 126 aa)
- RpsM, Ribosomal protein S13 (COG0099): TEGAF0_RS03945 (WP_264900238.1, 126 aa)
- RpsN, Ribosomal protein S14 (COG0199): TEGAF0_RS00515 (WP_264899185.1, 89 aa)
- RpsO, Ribosomal protein S15P/S13E (COG0184): TEGAF0_RS03460 (WP_264900067.1, 90 aa)
- RpsQ, Ribosomal protein S17 (COG0186): TEGAF0_RS00495 (WP_026751405.1, 85 aa)
- RpsR, Ribosomal protein S18 (COG0238): TEGAF0_RS06155 (WP_026763011.1, 87 aa)
- RpsS, Ribosomal protein S19 (COG0185): TEGAF0_RS00470 (WP_026763916.1, 89 aa)
- RpsT, Ribosomal protein S20 (COG0268): TEGAF0_RS05700 (WP_026752302.1, 84 aa)
Not found in this genome: RpsP (COG0228), RpsU (COG0828)
